CTP biosynthesis via salvage pathway in Cytobacillus horneckiae

Class: Pyrimidine metabolism. Proteins placed by automatic annotation (unreviewed entries).

Sub-pathway: CTP from cytidine
Step 1 of 3: uridine/cytidine kinase (EC 2.7.1.48). Genes: udk (CWS20_09535, A0A2N0ZI96)
  uridine + ATP = UMP + ADP + H(+) [RHEA:16825]
  cytidine + ATP = CMP + ADP + H(+) [RHEA:24674]
